FMN biosynthesis in Penelope pileata

Class: Cofactor biosynthesis. Proteins placed by automatic annotation (unreviewed entries).

Sub-pathway: FMN from riboflavin (ATP route)
Step 1 of 1: riboflavin kinase (EC 2.7.1.26). Genes: Rfk_0 (PENPIL_R01091, A0A851P1F6), Rfk_1 (PENPIL_R08959, A0A851P8C8)
  riboflavin + ATP = FMN + ADP + H(+) [RHEA:14357]
